Organism: Pseudomonas brassicacearum. Proteins placed by automatic annotation (unreviewed entries).

Sub-pathway: L-homocysteine from S-adenosyl-L-homocysteine
Step 1 of 1: adenosylhomocysteinase (EC 3.13.2.1). Genes: ahcY (BK659_18020, A0A423H3U3), BK660_18790 (A0A423I0G6)
  S-adenosyl-L-homocysteine + H2O = L-homocysteine + adenosine [RHEA:21708]

Pathway: L-homocysteine biosynthesis (amino-acid biosynthesis) in Pseudomonas brassicacearum.
